Vesicle trafficking > Golgi-ER retrograde trafficking > vesicle tethering > COG tethering complex > component COG6
Amborella trichopoda, MapMan bin assignment (PLAZA 5.0)

Identifier: 22.2.3.1.6
Parent bin: Vesicle trafficking > Golgi-ER retrograde trafficking > vesicle tethering > COG tethering complex

Genes assigned to this bin (1):
- ATR0665G266
